Tetrahydrofolate biosynthesis in Megasphaera stantonii

Class: Cofactor biosynthesis. Proteins placed by automatic annotation (unreviewed entries).

Sub-pathway: 2-amino-4-hydroxy-6-hydroxymethyl-7,8-dihydropteridine diphosphate from 7,8-dihydroneopterin triphosphate
Step 3 of 4: dihydroneopterin aldolase (EC 4.1.2.25). Genes: folB (DKB62_01690, A0A346AWZ0)
  7,8-dihydroneopterin = 6-hydroxymethyl-7,8-dihydropterin + glycolaldehyde [RHEA:10540]
Step 4 of 4: 2-amino-4-hydroxy-6-hydroxymethyldihydropteridine diphosphokinase (EC 2.7.6.3). Genes: folK (DKB62_01685, A0A346AWY9)
  6-hydroxymethyl-7,8-dihydropterin + ATP = (7,8-dihydropterin-6-yl)methyl diphosphate + AMP + H(+) [RHEA:11412]

Sub-pathway: 7,8-dihydrofolate from 2-amino-4-hydroxy-6-hydroxymethyl-7,8-dihydropteridine diphosphate and 4-aminobenzoate
Step 1 of 2: dihydropteroate synthase (EC 2.5.1.15). Genes: folP (DKB62_07760, A0A346B023)
  (7,8-dihydropterin-6-yl)methyl diphosphate + 4-aminobenzoate = 7,8-dihydropteroate + diphosphate [RHEA:19949]

Sub-pathway: 5,6,7,8-tetrahydrofolate from 7,8-dihydrofolate
Step 1 of 1: dihydrofolate reductase (EC 1.5.1.3). Genes: DKB62_10955 (A0A346B1N6)
  (6S)-5,6,7,8-tetrahydrofolate + NADP(+) = 7,8-dihydrofolate + NADPH + H(+) [RHEA:15009]
